Organism: Saccharum spontaneum
Source: MapMan bin assignment (PLAZA 5.0)

Genes assigned to this bin (2):
- Sspon.03G0031970-1B
- Sspon.03G0031970-2D

MapMan bin: Vesicle trafficking > post-Golgi trafficking > vesicle tethering > HOPS/CORVET tethering complexes > component VPS16/VCL1
Identifier: 22.3.4.9.2
Parent bin: Vesicle trafficking > post-Golgi trafficking > vesicle tethering > HOPS/CORVET tethering complexes
